One subsystem of EMBL GEMs Paenibacillus stellifer DSM 14472, a genome-scale metabolic model of Paenibacillus stellifer DSM 14472: 19 reactions and 19 genes.
The model file names no subsystems; reactions are grouped by the subsystem or pathway that their identifiers have in BiGG, VMH, KEGG or MetaCyc, so a group may be only a fragment of its pathway.

1. Acetylornithine deacetylase, EC 3.5.1.16
   N2-Acetyl-L-ornithine + H2O -> Acetate + Ornithine  (cytosol)

2. Ornithine carbamoyltransferase, EC 2.1.3.3
   Carbamoyl phosphate + Ornithine <-> L-Citrulline + H+ + Phosphate  (cytosol)
   Genes: WP_038699240.1

3. Argininosuccinate synthase, EC 6.3.4.5
   L-Aspartate + ATP + L-Citrulline -> AMP + N(omega)-(L-Arginino)succinate + H+ + Diphosphate  (cytosol)
   Genes: WP_038699238.1

4. Argininosuccinate lyase, EC 4.3.2.1
   N(omega)-(L-Arginino)succinate <-> L-Arginine + Fumarate  (cytosol)
   Genes: WP_038699236.1

5. Arginine decarboxylase, EC 4.1.1.19
   L-Arginine + H+ -> Agmatine + CO2  (cytosol)
   Genes: WP_038695464.1

6. Agmatinase, EC 3.5.3.11
   Agmatine + H2O -> Putrescine + Urea  (cytosol)

7. Ornithine Decarboxylase, EC 4.1.1.17
   H+ + Ornithine -> CO2 + Putrescine  (cytosol)
   Genes: WP_052098380.1

8. Acetylornithine transaminase, EC 2.6.1.11
   N2-Acetyl-L-ornithine + 2-Oxoglutarate <-> N-Acetyl-L-glutamate 5-semialdehyde + L-Glutamate  (cytosol)
   Genes: WP_084065479.1

9. N-acetyl-g-glutamyl-phosphate reductase, EC 1.2.1.38
   N-Acetyl-L-glutamate 5-semialdehyde + NADP+ + Phosphate <-> N-Acetyl-L-glutamyl 5-phosphate + H+ + NADPH  (cytosol)
   Genes: WP_038699248.1

10. N-acetylglutamate synthase, EC 2.3.1.1
   Acetyl-CoA + L-Glutamate -> N-Acetyl-L-glutamate + CoA + H+  (cytosol)
   Genes: WP_038699246.1 or WP_084065466.1

11. Acetylglutamate kinase, EC 2.7.2.8
   N-Acetyl-L-glutamate + ATP -> N-Acetyl-L-glutamyl 5-phosphate + ADP  (cytosol)
   Genes: WP_038699244.1

12. Glutamate 5-kinase, EC 2.7.2.11
   ATP + L-Glutamate -> ADP + L-Glutamate 5-phosphate  (cytosol)
   Genes: WP_038696974.1

13. Glutamate-5-semialdehyde dehydrogenase, EC 1.2.1.41
   L-Glutamate 5-phosphate + H+ + NADPH -> L-Glutamate 5-semialdehyde + NADP+ + Phosphate  (cytosol)
   Genes: WP_038696976.1

14. L-glutamate 5-semialdehyde dehydratase (spontaneous)
   L-Glutamate 5-semialdehyde -> 1-Pyrroline-5-carboxylate + H+ + H2O  (cytosol)
   Genes: none (spontaneous)

15. Pyrroline-5-carboxylate reductase, EC 1.5.1.2
   1-Pyrroline-5-carboxylate + 2 H+ + NADPH -> NADP+ + L-Proline  (cytosol)
   Genes: WP_038696978.1 or WP_038697872.1 or WP_038700445.1

16. Pyrroline-5-carboxylate reductase(nadh), EC 1.5.99.8
   1-Pyrroline-5-carboxylate + 2 H+ + NADH -> NAD+ + L-Proline  (cytosol)
   Genes: WP_038700445.1

17. Carbamoyl-phosphate synthase (glutamine-hydrolysing), EC 6.3.5.5
   2 ATP + L-Glutamine + H2O + Bicarbonate -> 2 ADP + Carbamoyl phosphate + L-Glutamate + 2 H+ + Phosphate  (cytosol)
   Genes: WP_038697586.1 and WP_052098678.1

18. Gamma-hydroxybutyrate dehydrogenase (NADH), EC 1.1.1.61
   H+ + NADH + Succinic semialdehyde <-> Gamma-hydroxybutyrate + NAD+  (cytosol)
   Genes: WP_052099308.1

19. Succinate-semialdehyde dehydrogenase (NAD), EC 1.2.1.24
   H2O + NAD+ + Succinic semialdehyde -> 2 H+ + NADH + Succinate  (cytosol)
   Genes: WP_038694368.1

Genes: WP_038699244.1, WP_038699246.1, WP_084065466.1, WP_084065479.1, WP_038699248.1, WP_038695464.1, WP_038699236.1, WP_038699238.1, WP_038697586.1, WP_052098678.1, WP_038696976.1, WP_052099308.1, WP_038696974.1, WP_038699240.1, WP_052098380.1, WP_038696978.1, WP_038697872.1, WP_038700445.1, WP_038694368.1

Subsystem: Arginine and proline metabolism